# Coenzyme metabolism > chlorophyll metabolism > chlorophyll biosynthesis > Mg-protoporphyrin IX monomethylester cyclase complex > catalytic component CRD1

Organism: Punica granatum
Source: MapMan bin assignment (PLAZA 5.0)

Genes assigned to this bin (1):
- PGR042G2423

Identifier: 7.13.1.3.1
Parent bin: Coenzyme metabolism > chlorophyll metabolism > chlorophyll biosynthesis > Mg-protoporphyrin IX monomethylester cyclase complex
